# Biosynthesis of unsaturated fatty acids - Desulfococcus multivorans
KEGG pathway dml01040
Organism: Desulfococcus multivorans (Prokaryotes > Bacteria > Thermodesulfobacteriota > Desulfococcus)
Derived from the reference map by orthology, which does not show that the pathway is active here.
Class: Metabolism > Lipid metabolism

Reactions
Palmitoyl-CoA => Hexadecanoic acid. Palmitoyl-CoA + H2O <=> CoA + Hexadecanoic acid (R01274, EC 3.1.2.2, 3.1.2.20, 3.1.2.-). Catalysed by acyl-CoA thioesterase I: Dmul_25660; acyl-CoA thioesterase II: tesB (Dmul_22930).
